MapMan bin: Protein biosynthesis > aminoacyl-tRNA synthetase activities > arginine-tRNA ligase
Species: Chenopodium quinoa
Database: MapMan bin assignment (MapMan store resource 546)
Identifier: 17.2.2
Parent bin: Protein biosynthesis > aminoacyl-tRNA synthetase activities

Genes assigned to this bin (2):
- aur62010877-ra
- aur62017694-ra
